N-acetylneuraminate metabolism in Zonotrichia albicollis

Class: Amino-sugar metabolism. Proteins placed by automatic annotation (unreviewed entries).

Member: N-acylneuraminate cytidylyltransferase (EC 2.7.7.43). Genes: CMAS (A0A8D2MAN9)
  an N-acylneuraminate + CTP = a CMP-N-acyl-beta-neuraminate + diphosphate [RHEA:11344]
